Photosystem II in Microcystis aeruginosa NIES-843

Genome GCF_000010625.1 (Cyanobacteriota); 25 of 26 orthologous groups present.

- PsbA, Photosystem II reaction center D1, PsbA (COG5716): MAE_RS04475 (WP_012264511.1, 360 aa), MAE_RS07875 (WP_002737445.1, 351 aa), MAE_RS34705 (WP_012264524.1, 81 aa)
- PsbB, Photosystem II reaction center chlorophyll a-binding protein CP47, PsbB (COG5717): MAE_RS14275 (WP_002757651.1, 508 aa)
- PsbC, Photosystem II reaction center chlorophyll a-binding protein CP43, PsbC (COG5718): MAE_RS17815 (WP_002739004.1, 460 aa)
- PsbE, Photosystem II cytochrome b559 alpha subunit, PsbE (COG5720): MAE_RS14285 (WP_002749269.1, 81 aa)
- PsbF, Photosystem II cytochrome b559 beta chain, PsbF (COG5721): MAE_RS14280 (WP_002736175.1, 44 aa)
- PsbH, Photosystem II reaction center 10 kDa phosphoprotein, PsbH (COG5722): MAE_RS23465 (WP_002736544.1, 64 aa)
- PsbI, Photosystem II reaction center protein I, PsbI, oxygen-evolving center (COG5723): MAE_RS30730 (WP_002732356.1, 38 aa)
- PsbJ, Photosystem II reaction center protein J, PsbJ (COG5724): MAE_RS29750 (WP_002736108.1, 39 aa)
- PsbK, Photosystem II reaction center protein K, PsbK (COG5725): MAE_RS05255 (WP_008206475.1, 45 aa)
- PsbL, Photosystem II reaction center protein L, PsbL (COG5726): MAE_RS29755 (WP_002735805.1, 39 aa)
- PsbM, Photosystem II reaction center protein M, PsbM (COG5727): MAE_RS30840 (WP_012267682.1, 35 aa)
- PsbN, Photosystem II reaction center protein N, PsbN (COG5728): MAE_RS15820 (WP_012266479.1, 43 aa), MAE_RS15830 (WP_002799553.1, 43 aa)
- PsbO, Photosystem II reaction center Mn-stabilizing protein, PsbO (COG5729): MAE_RS19180 (WP_004162736.1, 277 aa)
- PsbP, Photosystem II reaction center protein P, PsbP (COG5730): MAE_RS10590 (WP_012265569.1, 182 aa)
- PsbT, Photosystem II reaction center protein T, PsbT/Ycf8 (COG5731): MAE_RS30390 (WP_012267019.1, 31 aa)
- PsbW, Photosystem II reaction center protein W, PsbW/Psb28/Ycf79 (COG5732): MAE_RS11115 (WP_002757021.1, 119 aa), MAE_RS23630 (WP_002796202.1, 112 aa)
- PsbX, Photosystem II reaction center protein X, PsbX (COG5733): MAE_RS22310 (WP_002759073.1, 39 aa)
- PsbY, Photosystem II reaction center protein Y, PsbY (COG5734): MAE_RS13120 (WP_012265998.1, 39 aa)
- PsbZ, Photosystem II reaction center protein Z, PsbZ/Ycf9 (COG5735): MAE_RS13940 (WP_002732865.1, 62 aa)
- Psb27, Photosystem II reaction center 11 kD protein, Psb27 (COG5736): MAE_RS10240 (WP_012265509.1, 133 aa)
- PsbU, Photosystem II 12 kDa extrinsic protein PsbU (COG5737): MAE_RS15785 (WP_012266475.1, 135 aa)
- PsbV, Photosystem II cytochrome c550, PsbV (COG5738): MAE_RS05215 (WP_012264644.1, 161 aa)
- PsbQ, Photosystem II oxygen-evolving enhancer PsbQ/CyanoQ (COG5739): MAE_RS21730 (WP_002795844.1, 146 aa)
- THF1, Photosystem II biogenesis protein Psb29 (thylakoid formation protein THF1) (COG5740): MAE_RS19240 (WP_173351117.1, 228 aa)
- Ycf12, Photosystem II subunit Psb30 (=Ycf12) (COG5741): MAE_RS01165 (WP_002736367.1, 39 aa)
Not found in this genome: PsbD (COG5719)
